# Vesicle trafficking > post-Golgi trafficking > coat protein recruiting > ARF-GTPase guanyl-nucleotide exchange > ARF-GEF factor (BIG)

Organism: Zea mays
Source: MapMan bin assignment (PLAZA 5.0)

Genes assigned to this bin (5):
- LOC103638791 (brefeldin A-inhibited guanine nucleotide-exchange protein 1)
- LOC103654846 (brefeldin A-inhibited guanine nucleotide-exchange protein 1)
- LOC100857099 (guanine-nucleotide-exchange protein)
- LOC100501049 (uncharacterized LOC100501049)
- LOC100383058 (uncharacterized LOC100383058)

Identifier: 22.3.2.2.2
Parent bin: Vesicle trafficking > post-Golgi trafficking > coat protein recruiting > ARF-GTPase guanyl-nucleotide exchange
